A KEGG organism pathway
Organism: Shewanella seohaensis (Prokaryotes > Bacteria > other Gammaproteobacteria > Shewanella)
Derived from the reference map by orthology, which does not show that the pathway is active here.

## Reaction sequence 1
(1) L-Leucine <=> 4-Methyl-2-oxopentanoate. L-Leucine + 2-Oxoglutarate <=> 4-Methyl-2-oxopentanoate + L-Glutamate (R01090, EC 2.6.1.42). Catalysed by branched-chain amino acid aminotransferase: N7V09_04100.
(2) 4-Methyl-2-oxopentanoate + Enzyme N6-(lipoyl)lysine => [Dihydrolipoyllysine-residue (2-methylpropanoyl)transferase] S-(3-methylbutanoyl)dihydrolipoyllysine. 4-Methyl-2-oxopentanoate + Thiamin diphosphate <=> 3-Methyl-1-hydroxybutyl-ThPP + CO2 (R07601, EC 1.2.4.4). Catalysed by 2-oxoisovalerate dehydrogenase E1 component subunit alpha: N7V09_12715; 2-oxoisovalerate dehydrogenase E1 component subunit beta: N7V09_12720. Then: 3-Methyl-1-hydroxybutyl-ThPP + Enzyme N6-(lipoyl)lysine <=> [Dihydrolipoyllysine-residue (2-methylpropanoyl)transferase] S-(3-methylbutanoyl)dihydrolipoyllysine + Thiamin diphosphate (R07602, EC 1.2.4.4). Catalysed by 2-oxoisovalerate dehydrogenase E1 component subunit alpha: N7V09_12715; 2-oxoisovalerate dehydrogenase E1 component subunit beta: N7V09_12720.
(3) [Dihydrolipoyllysine-residue (2-methylpropanoyl)transferase] S-(3-methylbutanoyl)dihydrolipoyllysine => 3-Methylbutanoyl-CoA + Enzyme N6-(dihydrolipoyl)lysine. 3-Methylbutanoyl-CoA + Enzyme N6-(dihydrolipoyl)lysine <=> CoA + [Dihydrolipoyllysine-residue (2-methylpropanoyl)transferase] S-(3-methylbutanoyl)dihydrolipoyllysine (R04097, EC 2.3.1.168). Catalysed by 2-oxoisovalerate dehydrogenase E2 component (dihydrolipoyl transacylase): N7V09_12725.
(4) Enzyme N6-(dihydrolipoyl)lysine => Enzyme N6-(lipoyl)lysine. Enzyme N6-(dihydrolipoyl)lysine + NAD+ <=> Enzyme N6-(lipoyl)lysine + NADH + H+ (R07618, EC 1.8.1.4). Catalysed by dihydrolipoyl dehydrogenase: lpdA (N7V09_00195).
(5) From the product of step 3: 3-Methylbutanoyl-CoA => 3-Methylcrotonyl-CoA. 3-Methylbutanoyl-CoA + FAD <=> 3-Methylcrotonyl-CoA + FADH2 (R04095, EC 1.3.8.4). Catalysed by isovaleryl-CoA dehydrogenase: N7V09_14930.
(6) 3-Methylcrotonyl-CoA => 3-Methylglutaconyl-CoA. ATP + 3-Methylcrotonyl-CoA + HCO3- <=> ADP + Orthophosphate + 3-Methylglutaconyl-CoA (R04138, EC 6.4.1.4). Catalysed by 3-methylcrotonyl-CoA carboxylase alpha subunit: N7V09_14945.
(7) 3-Methylglutaconyl-CoA <=> (S)-3-Hydroxy-3-methylglutaryl-CoA. (S)-3-Hydroxy-3-methylglutaryl-CoA <=> 3-Methylglutaconyl-CoA + H2O (R02085, EC 4.2.1.18). Catalysed by methylglutaconyl-CoA hydratase: N7V09_14940.
(8) (S)-3-Hydroxy-3-methylglutaryl-CoA => Acetoacetate. (S)-3-Hydroxy-3-methylglutaryl-CoA <=> Acetyl-CoA + Acetoacetate (R01360, EC 4.1.3.4). Catalysed by hydroxymethylglutaryl-CoA lyase: N7V09_14950.

## Further reactions
* L-Leucine <=> 4-Methyl-2-oxopentanoate. L-Leucine + H2O + NAD+ <=> 4-Methyl-2-oxopentanoate + Ammonia + NADH + H+ (R01088, EC 1.4.1.9). Catalysed by leucine dehydrogenase: N7V09_14560.
* 3-Methyl-2-oxobutanoic acid + Thiamin diphosphate => 2-Methyl-1-hydroxypropyl-ThPP. 3-Methyl-2-oxobutanoic acid + Thiamin diphosphate <=> 2-Methyl-1-hydroxypropyl-ThPP + CO2 (R07599, EC 1.2.4.4). Catalysed by 2-oxoisovalerate dehydrogenase E1 component subunit alpha: N7V09_12715; 2-oxoisovalerate dehydrogenase E1 component subunit beta: N7V09_12720.
* 2-Methyl-1-hydroxypropyl-ThPP + Enzyme N6-(lipoyl)lysine <=> [Dihydrolipoyllysine-residue (2-methylpropanoyl)transferase] S-(2-methylpropanoyl)dihydrolipoyllysine + Thiamin diphosphate (R07600, EC 1.2.4.4). Catalysed by 2-oxoisovalerate dehydrogenase E1 component subunit alpha: N7V09_12715; 2-oxoisovalerate dehydrogenase E1 component subunit beta: N7V09_12720.
* (S)-3-Methyl-2-oxopentanoic acid + Thiamin diphosphate => 2-Methyl-1-hydroxybutyl-ThPP. (S)-3-Methyl-2-oxopentanoic acid + Thiamin diphosphate <=> 2-Methyl-1-hydroxybutyl-ThPP + CO2 (R07603, EC 1.2.4.4). Catalysed by 2-oxoisovalerate dehydrogenase E1 component subunit alpha: N7V09_12715; 2-oxoisovalerate dehydrogenase E1 component subunit beta: N7V09_12720.
* Enzyme N6-(lipoyl)lysine + 2-Methyl-1-hydroxybutyl-ThPP => [Dihydrolipoyllysine-residue (2-methylpropanoyl)transferase] S-(2-methylbutanoyl)dihydrolipoyllysine + Thiamin diphosphate. 2-Methyl-1-hydroxybutyl-ThPP + Enzyme N6-(lipoyl)lysine <=> [Dihydrolipoyllysine-residue (2-methylpropanoyl)transferase] S-(2-methylbutanoyl)dihydrolipoyllysine + Thiamin diphosphate (R07604, EC 1.2.4.4). Catalysed by 2-oxoisovalerate dehydrogenase E1 component subunit alpha: N7V09_12715; 2-oxoisovalerate dehydrogenase E1 component subunit beta: N7V09_12720.
* [Dihydrolipoyllysine-residue (2-methylpropanoyl)transferase] S-(2-methylbutanoyl)dihydrolipoyllysine => (S)-2-Methylbutanoyl-CoA + Enzyme N6-(dihydrolipoyl)lysine. (S)-2-Methylbutanoyl-CoA + Enzyme N6-(dihydrolipoyl)lysine <=> CoA + [Dihydrolipoyllysine-residue (2-methylpropanoyl)transferase] S-(2-methylbutanoyl)dihydrolipoyllysine (R03174, EC 2.3.1.168). Catalysed by 2-oxoisovalerate dehydrogenase E2 component (dihydrolipoyl transacylase): N7V09_12725.
* 2-Methylacetoacetyl-CoA => Propanoyl-CoA + Acetyl-CoA. Propanoyl-CoA + Acetyl-CoA <=> CoA + 2-Methylacetoacetyl-CoA (R00927, EC 2.3.1.16). Catalysed by acetyl-CoA acyltransferase: fadA (N7V09_02465), fadI (N7V09_16050).
* Acetyl-CoA <=> Acetoacetyl-CoA. 2 Acetyl-CoA <=> CoA + Acetoacetyl-CoA (R00238, EC 2.3.1.16). Catalysed by acetyl-CoA acyltransferase: fadA, fadI.
* [Dihydrolipoyllysine-residue (2-methylpropanoyl)transferase] S-(2-methylpropanoyl)dihydrolipoyllysine => 2-Methylpropanoyl-CoA + Enzyme N6-(dihydrolipoyl)lysine. 2-Methylpropanoyl-CoA + Enzyme N6-(dihydrolipoyl)lysine <=> CoA + [Dihydrolipoyllysine-residue (2-methylpropanoyl)transferase] S-(2-methylpropanoyl)dihydrolipoyllysine (R02662, EC 2.3.1.168). Catalysed by 2-oxoisovalerate dehydrogenase E2 component (dihydrolipoyl transacylase): N7V09_12725.
* (S)-3-Hydroxyisobutyrate <=> (S)-Methylmalonate semialdehyde. (S)-3-Hydroxyisobutyrate + NAD+ <=> (S)-Methylmalonate semialdehyde + NADH + H+ (R05066, EC 1.1.1.31). Catalysed by 3-hydroxyisobutyrate dehydrogenase: mmsB (N7V09_09450).
* Acetoacetate <=> Acetoacetyl-CoA. Succinyl-CoA + Acetoacetate <=> Succinate + Acetoacetyl-CoA (R00410, EC 2.8.3.5). Catalysed by 3-oxoacid CoA-transferase subunit A: N7V09_05885, N7V09_14955; 3-oxoacid CoA-transferase subunit B: N7V09_05880, N7V09_14960.
* L-Valine <=> 3-Methyl-2-oxobutanoic acid. L-Valine + 2-Oxoglutarate <=> 3-Methyl-2-oxobutanoic acid + L-Glutamate (R01214, EC 2.6.1.42). Catalysed by branched-chain amino acid aminotransferase: N7V09_04100.
* L-Valine <=> 3-Methyl-2-oxobutanoic acid. L-Valine + H2O + NAD+ <=> 3-Methyl-2-oxobutanoic acid + Ammonia + NADH + H+ (R01434, EC 1.4.1.9). Catalysed by leucine dehydrogenase: N7V09_14560.
* 2-Methyl-3-oxopropanoate => Propanoyl-CoA. 2-Methyl-3-oxopropanoate + CoA + NAD+ <=> Propanoyl-CoA + CO2 + NADH + H+ (R00922, EC 1.2.1.27). Catalysed by malonate-semialdehyde dehydrogenase (acetylating) / methylmalonate-semialdehyde dehydrogenase: N7V09_07735, N7V09_09430.
* L-Isoleucine <=> (S)-3-Methyl-2-oxopentanoic acid. L-Isoleucine + 2-Oxoglutarate <=> (S)-3-Methyl-2-oxopentanoic acid + L-Glutamate (R02199, EC 2.6.1.42). Catalysed by branched-chain amino acid aminotransferase: N7V09_04100.
* L-3-Aminoisobutanoate <=> (S)-Methylmalonate semialdehyde. L-Alanine + (S)-Methylmalonate semialdehyde <=> Pyruvate + L-3-Aminoisobutanoate (R04187, EC 2.6.1.18). Catalysed by beta-alanine--pyruvate transaminase: N7V09_07740.
* L-3-Aminoisobutanoate <=> (S)-Methylmalonate semialdehyde. L-3-Aminoisobutanoate + 2-Oxoglutarate <=> (S)-Methylmalonate semialdehyde + L-Glutamate (R04188, EC 2.6.1.22). Catalysed by 4-aminobutyrate aminotransferase / (S)-3-amino-2-methylpropionate transaminase / 5-aminovalerate transaminase: gabT (N7V09_07815).

## Compounds on the reference map, across all species
Acetyl-CoA; Thiamin diphosphate; Succinyl-CoA; Propanoyl-CoA; L-Leucine; 3-Methyl-2-oxobutanoic acid; Acetoacetate; L-Valine; 4-Methyl-2-oxopentanoate; Acetoacetyl-CoA; 2-Methyl-3-oxopropanoate; (S)-3-Hydroxy-3-methylglutaryl-CoA; L-Isoleucine; 2-Methylpropanoyl-CoA; (S)-3-Methyl-2-oxopentanoic acid; (S)-Methylmalonyl-CoA; (R)-3-Amino-2-methylpropanoate; (R)-Methylmalonyl-CoA; Methylmalonate; 3-Methylbutanoyl-CoA; 3-Methylcrotonyl-CoA; 3-Methylglutaconyl-CoA; L-3-Aminoisobutanoate; 2-Methylacetoacetyl-CoA; 2-Methylbut-2-enoyl-CoA; 2-Methylprop-2-enoyl-CoA; (2S,3S)-3-Hydroxy-2-methylbutanoyl-CoA; Branched chain fatty acid; 3-Hydroxyisovaleryl-CoA; (S)-3-Hydroxyisobutyryl-CoA; (S)-3-Hydroxyisobutyrate; (S)-Methylmalonate semialdehyde; Enzyme N6-(lipoyl)lysine; Enzyme N6-(dihydrolipoyl)lysine; 3-Methyl-1-hydroxybutyl-ThPP; [Dihydrolipoyllysine-residue (2-methylpropanoyl)transferase] S-(3-methylbutanoyl)dihydrolipoyllysine; 2-Methyl-1-hydroxypropyl-ThPP; [Dihydrolipoyllysine-residue (2-methylpropanoyl)transferase] S-(2-methylpropanoyl)dihydrolipoyllysine; 2-Methyl-1-hydroxybutyl-ThPP; [Dihydrolipoyllysine-residue (2-methylpropanoyl)transferase] S-(2-methylbutanoyl)dihydrolipoyllysine; (S)-2-Methylbutanoyl-CoA; 3-Hydroxyisovalerate

Name of this pathway: Valine, leucine and isoleucine degradation - Shewanella seohaensis
KEGG pathway sseh00280
Class: Metabolism > Amino acid metabolism

## Related pathways
* Citrate cycle (TCA cycle); Pyrimidine metabolism; Valine, leucine and isoleucine biosynthesis; Propanoate metabolism; Terpenoid backbone biosynthesis
